Heme O biosynthesis in Novosphingobium fuchskuhlense

Class: Porphyrin-containing compound metabolism. Proteins placed by automatic annotation (unreviewed entries).

Sub-pathway: heme O from protoheme
Step 1 of 1: heme o synthase (EC 2.5.1.141). Genes: ctaB (AQZ52_06790, A0A124JW29)
  heme b + (2E,6E)-farnesyl diphosphate + H2O = Fe(II)-heme o + diphosphate [RHEA:28070]
